A KEGG organism pathway
Organism: Sitophilus oryzae (rice weevil) (Eukaryotes > Animals > Insects > Coleoptera)
The steps and any description are KEGG's general ones. This genome's genes are matched to them by orthology.

## Reaction sequence 1
1. D-Mannose => D-Mannose 6-phosphate. ATP + D-Mannose <=> ADP + D-Mannose 6-phosphate (R01326, EC 2.7.1.1). Catalysed by hexokinase: 115881954, 115886799.
2. D-Mannose 6-phosphate <=> D-Mannose 1-phosphate (R01818, EC 5.4.2.8). Catalysed by phosphomannomutase: 115884690.
3. D-Mannose 1-phosphate => GDP-mannose. GTP + D-Mannose 1-phosphate <=> Diphosphate + GDP-mannose (R00885, EC 2.7.7.13). Catalysed by mannose-1-phosphate guanylyltransferase: Gmppa (115886419), Gmppb (115889521).

## Reaction sequence 2
1. GDP-mannose => GDP-4-dehydro-6-deoxy-D-mannose. GDP-mannose <=> GDP-4-dehydro-6-deoxy-D-mannose + H2O (R00888, EC 4.2.1.47). Catalysed by GDPmannose 4,6-dehydratase: Gmd (115887055).
2. GDP-4-dehydro-6-deoxy-D-mannose => GDP-L-fucose. GDP-L-fucose + NADP+ <=> GDP-4-dehydro-6-deoxy-D-mannose + NADPH + H+ (R05692, EC 1.1.1.271). Catalysed by GDP-L-fucose synthase: Gmer (115880006).

## Further reactions
* D-Fructose 6-phosphate <=> D-Mannose 6-phosphate. D-Mannose 6-phosphate <=> D-Fructose 6-phosphate (R00772, EC 5.3.1.8). Catalysed by mannose-6-phosphate isomerase: Mpi (115890960).
* D-Fructose => D-Fructose 6-phosphate. ATP + D-Fructose <=> ADP + D-Fructose 6-phosphate (R00760, EC 2.7.1.1). Catalysed by hexokinase: 115881954, 115886799.
* D-Fructose 6-phosphate => D-Fructose 1,6-bisphosphate. ATP + D-Fructose 6-phosphate <=> ADP + D-Fructose 1,6-bisphosphate (R00756, EC 2.7.1.11). Catalysed by 6-phosphofructokinase 1: 115887338.
* D-Fructose 1,6-bisphosphate => D-Fructose 6-phosphate. D-Fructose 1,6-bisphosphate + H2O <=> D-Fructose 6-phosphate + Orthophosphate (R00762, EC 3.1.3.11). Catalysed by fructose-1,6-bisphosphatase I: 115886026.
* D-Fructose 1,6-bisphosphate <=> D-Glyceraldehyde 3-phosphate. D-Fructose 1,6-bisphosphate <=> Glycerone phosphate + D-Glyceraldehyde 3-phosphate (R01068, EC 4.1.2.13). Catalysed by fructose-bisphosphate aldolase, class I: 115875786.
* D-Glyceraldehyde 3-phosphate <=> Glycerone phosphate (R01015, EC 5.3.1.1). Catalysed by triosephosphate isomerase (TIM): Tpi (115880443).
* beta-D-Fructose 2,6-bisphosphate => D-Fructose 6-phosphate. beta-D-Fructose 2,6-bisphosphate + H2O <=> D-Fructose 6-phosphate + Orthophosphate (R00763, EC 3.1.3.46). Catalysed by 6-phosphofructo-2-kinase / fructose-2,6-biphosphatase 2: 115877863, Pfrx (115888284).
* D-Fructose 1-phosphate <=> Glycerone phosphate + D-Glyceraldehyde (R02568, EC 4.1.2.13). Catalysed by fructose-bisphosphate aldolase, class I: 115875786.
* D-Sorbitol <=> D-Fructose. D-Sorbitol + NAD+ <=> D-Fructose + NADH + H+ (R00875, EC 1.1.1.14). Catalysed by L-iditol 2-dehydrogenase: 115876983, 115879373, 115879374, 115881390.
* D-Sorbitol <=> alpha-D-Glucose. D-Sorbitol + NADP+ <=> alpha-D-Glucose + NADPH + H+ (R01787, EC 1.1.1.21). Catalysed by aldehyde reductase: 115881877, 115886824, 115886829, 115886837, 115886860, 115886882.
* L-Fuconate => 2-Dehydro-3-deoxy-L-fuconate. L-Fuconate <=> 2-Dehydro-3-deoxy-L-fuconate + H2O (R03688, EC 4.2.1.68). Catalysed by L-fuconate dehydratase: 115886699.

The pathway described above: Fructose and mannose metabolism - Sitophilus oryzae (rice weevil)
KEGG pathway soy00051
Class: Metabolism > Carbohydrate metabolism

## Modules complete in this genome
* GDP-L-Fuc biosynthesis, GDP-Man => GDP-L-Fuc (M01016)
* GDP-Man biosynthesis, Man => GDP-Man (M01015)
* GDP-Man biosynthesis, Fru-6P => GDP-Man (M01000)
